# Lipoic acid metabolism - Pseudarthrobacter defluvii
KEGG pathway pdel00785
Organism: Pseudarthrobacter defluvii (Prokaryotes > Bacteria > Actinomycetota > Pseudarthrobacter)
The steps and any description are KEGG's general ones. This genome's genes are matched to them by orthology.
Only part of this genome's gene assignments is listed here.
Class: Metabolism > Metabolism of cofactors and vitamins

Pyruvate oxidation, pyruvate => acetyl-CoA (module M00307, complete in this genome):
Step 1: Pyruvate + Thiamin diphosphate => 2-(alpha-Hydroxyethyl)thiamine diphosphate. Pyruvate + Thiamin diphosphate <=> 2-(alpha-Hydroxyethyl)thiamine diphosphate + CO2 (R00014, EC 1.2.4.1). Catalysed by pyruvate dehydrogenase E1 component subunit alpha: pdhA (JCQ34_15185); pyruvate dehydrogenase E1 component subunit beta: JCQ34_15180; pyruvate dehydrogenase E1 component: aceE (JCQ34_11095), aceE (JCQ34_16160).
Step 2: 2-(alpha-Hydroxyethyl)thiamine diphosphate + Enzyme N6-(lipoyl)lysine <=> [Dihydrolipoyllysine-residue acetyltransferase] S-acetyldihydrolipoyllysine + Thiamin diphosphate (R03270, EC 1.2.4.1). Catalysed by pyruvate dehydrogenase E1 component subunit alpha: pdhA; pyruvate dehydrogenase E1 component subunit beta: JCQ34_15180; pyruvate dehydrogenase E1 component: aceE.
Step 3: [Dihydrolipoyllysine-residue acetyltransferase] S-acetyldihydrolipoyllysine => Acetyl-CoA + Enzyme N6-(dihydrolipoyl)lysine. Acetyl-CoA + Enzyme N6-(dihydrolipoyl)lysine <=> CoA + [Dihydrolipoyllysine-residue acetyltransferase] S-acetyldihydrolipoyllysine (R02569, EC 2.3.1.12). Catalysed by pyruvate dehydrogenase E2 component (dihydrolipoyllysine-residue acetyltransferase): sucB (JCQ34_07755), JCQ34_15175.
  Alternative to steps 1-3: Pyruvate => Acetyl-CoA. Pyruvate + CoA + NAD+ <=> Acetyl-CoA + CO2 + NADH + H+ (R00209, EC 1.2.1.104). Catalysed by pyruvate dehydrogenase E1 component subunit alpha: pdhA; pyruvate dehydrogenase E1 component subunit beta: JCQ34_15180; pyruvate dehydrogenase E1 component: aceE; dihydrolipoyl dehydrogenase: lpdA (JCQ34_07760); pyruvate dehydrogenase E2 component (dihydrolipoyllysine-residue acetyltransferase): sucB, JCQ34_15175.
Step 4: Enzyme N6-(dihydrolipoyl)lysine <=> Enzyme N6-(lipoyl)lysine. Enzyme N6-(dihydrolipoyl)lysine + NAD+ <=> Enzyme N6-(lipoyl)lysine + NADH + H+ (R07618, EC 1.8.1.4). Catalysed by dihydrolipoyl dehydrogenase: lpdA.

Lipoic acid biosynthesis, plants and bacteria, octanoyl-ACP => dihydrolipoyl-E2/H (module M00881, complete in this genome):
Step 1: Octanoyl-[acp] => [Lipoyl-carrier protein E2]-N6-octanoyl-L-lysine. Octanoyl-[acp] + Lipoyl-carrier protein E2 <=> [Lipoyl-carrier protein E2]-N6-octanoyl-L-lysine + Acyl-carrier protein (R12427, EC 2.3.1.181). Catalysed by lipoyl(octanoyl) transferase: lipB (JCQ34_07725).
Step 2: [Lipoyl-carrier protein E2]-N6-octanoyl-L-lysine => Enzyme N6-(dihydrolipoyl)lysine. [Lipoyl-carrier protein E2]-N6-octanoyl-L-lysine + [Fe-S] cluster scaffold protein carrying a [4Fe-4S]2+ cluster + 2 S-Adenosyl-L-methionine + 2 Reduced [2Fe-2S] ferredoxin + 8 H+ <=> Enzyme N6-(dihydrolipoyl)lysine + [Fe-S] cluster scaffold protein + 2 Hydrogen sulfide + 4 Fe2+ + 2 L-Methionine + 2 5'-Deoxyadenosine + 2 Oxidized [2Fe-2S] ferredoxin (R12423, EC 2.8.1.8). Catalysed by lipoyl synthase: lipA (JCQ34_01850), lipA (JCQ34_07720).
Step 3: From the substrate of step 1: Octanoyl-[acp] => [Glycine cleavage system H]-N6-octanoyl-L-lysine. Octanoyl-[acp] + Glycine cleavage system H <=> [Glycine cleavage system H]-N6-octanoyl-L-lysine + Acyl-carrier protein (R12428, EC 2.3.1.181). Catalysed by lipoyl(octanoyl) transferase: lipB.
Step 4: [Glycine cleavage system H]-N6-octanoyl-L-lysine => Dihydrolipoylprotein. [Glycine cleavage system H]-N6-octanoyl-L-lysine + [Fe-S] cluster scaffold protein carrying a [4Fe-4S]2+ cluster + 2 S-Adenosyl-L-methionine + 2 Reduced [2Fe-2S] ferredoxin + 8 H+ <=> Dihydrolipoylprotein + [Fe-S] cluster scaffold protein + 2 Hydrogen sulfide + 4 Fe2+ + 2 L-Methionine + 2 5'-Deoxyadenosine + 2 Oxidized [2Fe-2S] ferredoxin (R12424, EC 2.8.1.8). Catalysed by lipoyl synthase: lipA.

Glycine cleavage system (module M00621, complete in this genome):
Step 1: Glycine + Lipoylprotein <=> [Protein]-S8-aminomethyldihydrolipoyllysine + CO2 (R03425, EC 1.4.4.2). Catalysed by glycine cleavage system P protein (glycine dehydrogenase): gcvP (JCQ34_01875), gcvP (JCQ34_03685).
Step 2: [Protein]-S8-aminomethyldihydrolipoyllysine + Tetrahydrofolate <=> Dihydrolipoylprotein + 5,10-Methylenetetrahydrofolate + Ammonia (R04125, EC 2.1.2.10). Catalysed by glycine cleavage system T protein (aminomethyltransferase): gcvT (JCQ34_01870), gcvT (JCQ34_03690).
Step 3: Dihydrolipoylprotein <=> Lipoylprotein. Dihydrolipoylprotein + NAD+ <=> Lipoylprotein + NADH + H+ (R03815, EC 1.8.1.4). Catalysed by dihydrolipoyl dehydrogenase: lpdA.
Step 4: From the substrate of step 2: Glycine + Tetrahydrofolate => Ammonia + 5,10-Methylenetetrahydrofolate. Glycine + Tetrahydrofolate + NAD+ <=> 5,10-Methylenetetrahydrofolate + Ammonia + CO2 + NADH + H+ (R01221, EC 1.4.1.27). Catalysed by glycine cleavage system P protein (glycine dehydrogenase): gcvP; dihydrolipoyl dehydrogenase: lpdA; glycine cleavage system T protein (aminomethyltransferase): gcvT; glycine cleavage system H protein: gcvH (JCQ34_01865), gcvH (JCQ34_07430).

Further reactions:
  Dihydrolipoylprotein => Enzyme N6-(dihydrolipoyl)lysine. Dihydrolipoylprotein + Lipoyl-carrier protein E2 <=> Glycine cleavage system H + Enzyme N6-(dihydrolipoyl)lysine (R12432, EC 2.3.1.204). Catalysed by lipoyl-[GcvH]:protein N-lipoyltransferase: JCQ34_10280.
  Links Enzyme N6-(dihydrolipoyl)lysine + 2-Methylpropanoyl-CoA and [Dihydrolipoyllysine-residue (2-methylpropanoyl)transferase] S-(2-methylpropanoyl)dihydrolipoyllysine. 2-Methylpropanoyl-CoA + Enzyme N6-(dihydrolipoyl)lysine <=> CoA + [Dihydrolipoyllysine-residue (2-methylpropanoyl)transferase] S-(2-methylpropanoyl)dihydrolipoyllysine (R02662, EC 2.3.1.168). Catalysed by 2-oxoisovalerate dehydrogenase E2 component (dihydrolipoyl transacylase): JCQ34_06685, JCQ34_14590, JCQ34_18780.
  Links Enzyme N6-(dihydrolipoyl)lysine + (S)-2-Methylbutanoyl-CoA and [Dihydrolipoyllysine-residue (2-methylpropanoyl)transferase] S-(2-methylbutanoyl)dihydrolipoyllysine. (S)-2-Methylbutanoyl-CoA + Enzyme N6-(dihydrolipoyl)lysine <=> CoA + [Dihydrolipoyllysine-residue (2-methylpropanoyl)transferase] S-(2-methylbutanoyl)dihydrolipoyllysine (R03174, EC 2.3.1.168). Catalysed by 2-oxoisovalerate dehydrogenase E2 component (dihydrolipoyl transacylase): JCQ34_06685, JCQ34_14590, JCQ34_18780.
  Links Enzyme N6-(dihydrolipoyl)lysine + 3-Methylbutanoyl-CoA and [Dihydrolipoyllysine-residue (2-methylpropanoyl)transferase] S-(3-methylbutanoyl)dihydrolipoyllysine. 3-Methylbutanoyl-CoA + Enzyme N6-(dihydrolipoyl)lysine <=> CoA + [Dihydrolipoyllysine-residue (2-methylpropanoyl)transferase] S-(3-methylbutanoyl)dihydrolipoyllysine (R04097, EC 2.3.1.168). Catalysed by 2-oxoisovalerate dehydrogenase E2 component (dihydrolipoyl transacylase): JCQ34_06685, JCQ34_14590, JCQ34_18780.
  2-Oxoglutarate + Thiamin diphosphate => 3-Carboxy-1-hydroxypropyl-ThPP. 2-Oxoglutarate + Thiamin diphosphate <=> 3-Carboxy-1-hydroxypropyl-ThPP + CO2 (R00621, EC 1.2.4.2). Catalysed by multifunctional 2-oxoglutarate metabolism enzyme: JCQ34_11980.
  3-Carboxy-1-hydroxypropyl-ThPP + Enzyme N6-(lipoyl)lysine <=> [Dihydrolipoyllysine-residue succinyltransferase] S-succinyldihydrolipoyllysine + Thiamin diphosphate (R03316, EC 1.2.4.2). Catalysed by multifunctional 2-oxoglutarate metabolism enzyme: JCQ34_11980.
  Links Thiamin diphosphate + 3-Methyl-2-oxobutanoic acid and 2-Methyl-1-hydroxypropyl-ThPP. 3-Methyl-2-oxobutanoic acid + Thiamin diphosphate <=> 2-Methyl-1-hydroxypropyl-ThPP + CO2 (R07599, EC 1.2.4.4). Catalysed by 2-oxoisovalerate dehydrogenase E1 component subunit alpha: pdhA (JCQ34_06675), pdhA (JCQ34_14600), pdhA (JCQ34_18790); 2-oxoisovalerate dehydrogenase E1 component subunit beta: JCQ34_06680, JCQ34_14595, JCQ34_18785.
  Links 2-Methyl-1-hydroxypropyl-ThPP + Enzyme N6-(lipoyl)lysine and Thiamin diphosphate + [Dihydrolipoyllysine-residue (2-methylpropanoyl)transferase] S-(2-methylpropanoyl)dihydrolipoyllysine. 2-Methyl-1-hydroxypropyl-ThPP + Enzyme N6-(lipoyl)lysine <=> [Dihydrolipoyllysine-residue (2-methylpropanoyl)transferase] S-(2-methylpropanoyl)dihydrolipoyllysine + Thiamin diphosphate (R07600, EC 1.2.4.4). Catalysed by 2-oxoisovalerate dehydrogenase E1 component subunit alpha: pdhA; 2-oxoisovalerate dehydrogenase E1 component subunit beta: JCQ34_06680, JCQ34_14595, JCQ34_18785.
  Links Thiamin diphosphate + 4-Methyl-2-oxopentanoate and 3-Methyl-1-hydroxybutyl-ThPP. 4-Methyl-2-oxopentanoate + Thiamin diphosphate <=> 3-Methyl-1-hydroxybutyl-ThPP + CO2 (R07601, EC 1.2.4.4). Catalysed by 2-oxoisovalerate dehydrogenase E1 component subunit alpha: pdhA; 2-oxoisovalerate dehydrogenase E1 component subunit beta: JCQ34_06680, JCQ34_14595, JCQ34_18785.
  Links 3-Methyl-1-hydroxybutyl-ThPP + Enzyme N6-(lipoyl)lysine and Thiamin diphosphate + [Dihydrolipoyllysine-residue (2-methylpropanoyl)transferase] S-(3-methylbutanoyl)dihydrolipoyllysine. 3-Methyl-1-hydroxybutyl-ThPP + Enzyme N6-(lipoyl)lysine <=> [Dihydrolipoyllysine-residue (2-methylpropanoyl)transferase] S-(3-methylbutanoyl)dihydrolipoyllysine + Thiamin diphosphate (R07602, EC 1.2.4.4). Catalysed by 2-oxoisovalerate dehydrogenase E1 component subunit alpha: pdhA; 2-oxoisovalerate dehydrogenase E1 component subunit beta: JCQ34_06680, JCQ34_14595, JCQ34_18785.
  Links Thiamin diphosphate + (S)-3-Methyl-2-oxopentanoic acid and 2-Methyl-1-hydroxybutyl-ThPP. (S)-3-Methyl-2-oxopentanoic acid + Thiamin diphosphate <=> 2-Methyl-1-hydroxybutyl-ThPP + CO2 (R07603, EC 1.2.4.4). Catalysed by 2-oxoisovalerate dehydrogenase E1 component subunit alpha: pdhA; 2-oxoisovalerate dehydrogenase E1 component subunit beta: JCQ34_06680, JCQ34_14595, JCQ34_18785.
  Links 2-Methyl-1-hydroxybutyl-ThPP + Enzyme N6-(lipoyl)lysine and Thiamin diphosphate + [Dihydrolipoyllysine-residue (2-methylpropanoyl)transferase] S-(2-methylbutanoyl)dihydrolipoyllysine. 2-Methyl-1-hydroxybutyl-ThPP + Enzyme N6-(lipoyl)lysine <=> [Dihydrolipoyllysine-residue (2-methylpropanoyl)transferase] S-(2-methylbutanoyl)dihydrolipoyllysine + Thiamin diphosphate (R07604, EC 1.2.4.4). Catalysed by 2-oxoisovalerate dehydrogenase E1 component subunit alpha: pdhA; 2-oxoisovalerate dehydrogenase E1 component subunit beta: JCQ34_06680, JCQ34_14595, JCQ34_18785.
  [Dihydrolipoyllysine-residue succinyltransferase] S-succinyldihydrolipoyllysine => Succinyl-CoA + Enzyme N6-(dihydrolipoyl)lysine. Succinyl-CoA + Enzyme N6-(dihydrolipoyl)lysine <=> CoA + [Dihydrolipoyllysine-residue succinyltransferase] S-succinyldihydrolipoyllysine (R02570, EC 2.3.1.61). Catalysed by multifunctional 2-oxoglutarate metabolism enzyme: JCQ34_11980.
  (R)-Lipoate => Lipoyl-AMP. ATP + (R)-Lipoate <=> Diphosphate + Lipoyl-AMP (R07770, EC 6.3.1.20). Catalysed by lipoate---protein ligase: JCQ34_09370, JCQ34_20485.
  Octanoic acid => [Lipoyl-carrier protein E2]-N6-octanoyl-L-lysine. ATP + Octanoic acid + Lipoyl-carrier protein E2 <=> [Lipoyl-carrier protein E2]-N6-octanoyl-L-lysine + AMP + Diphosphate (R12429, EC 6.3.1.20). Catalysed by lipoate---protein ligase: JCQ34_09370, JCQ34_20485.
  (R)-Lipoate => Lipoylprotein. ATP + (R)-Lipoate + Glycine cleavage system H <=> Lipoylprotein + AMP + Diphosphate (R12433, EC 6.3.1.20). Catalysed by lipoate---protein ligase: JCQ34_09370, JCQ34_20485.
  Dihydrolipoate => Dihydrolipoyl-AMP. ATP + Dihydrolipoate <=> Dihydrolipoyl-AMP + Diphosphate (R12434). Catalysed by lipoate---protein ligase: JCQ34_09370, JCQ34_20485.
  (R)-Lipoate => Enzyme N6-(lipoyl)lysine. ATP + (R)-Lipoate + Lipoyl-carrier protein E2 <=> Enzyme N6-(lipoyl)lysine + AMP + Diphosphate (R12449, EC 6.3.1.20). Catalysed by lipoate---protein ligase: JCQ34_09370, JCQ34_20485.

Modules complete in this genome:
  Glycine cleavage system (M00621)
  Pyruvate oxidation, pyruvate => acetyl-CoA (M00307)
  Lipoic acid biosynthesis, plants and bacteria, octanoyl-ACP => dihydrolipoyl-E2/H (M00881)
